L-arginine degradation via ADI pathway in Marinobacter segnicrescens

Class: Amino-acid degradation. Proteins placed by automatic annotation (unreviewed entries).

Sub-pathway: carbamoyl phosphate from L-arginine
Step 1 of 2: arginine deiminase (EC 3.5.3.6). Genes: arcA (SAMN04487962_12019, A0A1I0GRB3), arcA (SAMN04487962_1277, A0A1I0HCT2)
  L-arginine + H2O = L-citrulline + NH4(+) [RHEA:19597]
